One subsystem of AGORA2 Neisseria flavescens NRL30031 H210, a genome-scale metabolic model of Neisseria flavescens NRL30031 H210, version 2.01: 3 reactions and 1 gene.
Reactions are grouped by the subsystem they have in other AGORA2 strains.

- 7alpha,12alpha-Dihydroxy-3-oxochol-4-enoate <=> Water + 12alpha-Hydroxy-3-oxochola-4,6-dienoate in the cytoplasm. 7alpha,12alpha-dihydroxy-3-oxochol-4-enoate hydro-lyase, encoded by eno [WP_003679616.1].
- Glycodeoxycholic Acid + Water => deoxycholic acid + Glycine + proton in the periplasm. Glycodeoxycholate hydrolysis by bile salt hydrolase (EC 3.5.1.24), periplasmatic, no gene assigned.
- Water + Taurodeoxycholic acid => deoxycholic acid + Taurine in the periplasm. Taurodeoxycholate hydrolysis by bile salt hydrolase (EC 3.5.1.24), periplasmatic, no gene assigned.

Subsystem: Bile acid metabolism